One subsystem of KBase model GCF_000007305.1, a genome-scale metabolic model of Pyrococcus furiosus DSM 3638: 11 reactions and 4 genes.
The model file names no subsystems; reactions are grouped by the subsystem or pathway that their identifiers have in BiGG, VMH, KEGG or MetaCyc, so a group may be only a fragment of its pathway.

1. chorismate:L-glutamine aminotransferase, EC 2.6.1.85
   L-Glutamine + Chorismate <=> L-Glutamate + ADC  (cytosol)
   Genes: PF_RS08625

2. 7,8-dihydropteroate:L-glutamate ligase (ADP-forming), EC 6.3.2.12, 6.3.2.17
   ATP + L-Glutamate + Dihydropteroate => ADP + Phosphate + H+ + Dihydrofolate  (cytosol)

3. 4-amino-4-deoxychorismate pyruvate-lyase, EC 4.1.3.38
   ADC => Pyruvate + H+ + ABEE  (cytosol)

4. 2-amino-4-hydroxy-6-hydroxymethyl-7,8-dihydropteridine-diphosphate:4-aminobenzoate 2-amino-4-hydroxydihydropteridine-6-methenyltransferase, EC 2.5.1.15
   ABEE + 2-Amino-4-hydroxy-6-hydroxymethyl-7-8-dihydropteridinediphosphate => PPi + H+ + Dihydropteroate  (cytosol)
   Genes: folP

5. 2-amino-4-hydroxy-6-hydroxymethyl-7,8-dihydropteridine:4-aminobenzoate 2-amino-4-hydroxydihydropteridine-6-methenyltransferase, EC 2.5.1.15
   ABEE + 6-hydroxymethyl dihydropterin <=> H2O + Dihydropteroate  (cytosol)
   Genes: folP

6. GTP 8,9-hydrolase, EC 3.5.4.16
   H2O + GTP => Formamidopyrimidine nucleoside triphosphate  (cytosol)
   Genes: PF_RS09255

7. formamidopyrimidine nucleoside triphosphate amidohydrolase, EC 3.5.4.16
   H2O + Formamidopyrimidine nucleoside triphosphate <=> Formate + H+ + 2,5-Diaminopyrimidine nucleoside triphosphate  (cytosol)
   Genes: PF_RS09255

8. 2,5-Diaminopyrimidine nucleoside triphosphate mutase, EC 3.5.4.16
   2,5-Diaminopyrimidine nucleoside triphosphate <=> 2,5-Diamino-6-(5'-triphosphoryl-3',4'-trihydroxy-2'-oxopentyl)- amino-4-oxopyrimidine  (cytosol)
   Genes: PF_RS09255

9. 2-Amino-4-hydroxy-6-(erythro-1,2,3-trihydroxypropyl) dihydropteridine triphosphate hydrolase, EC 3.5.4.16
   2,5-Diamino-6-(5'-triphosphoryl-3',4'-trihydroxy-2'-oxopentyl)- amino-4-oxopyrimidine => H2O + 7,8-Dihydroneopterin 3'-triphosphate  (cytosol)
   Genes: PF_RS09255

10. 2-Amino-4-hydroxy-6-(erythro-1,2,3-trihydroxypropyl) dihydropteridine triphosphate phosphohydrolase (alkaline optimum), EC 3.1.3.1
   3 H2O + 7,8-Dihydroneopterin 3'-triphosphate => 3 Phosphate + 3 H+ + Dihydroneopterin  (cytosol)
   Genes: PF_RS05045

11. 2-amino-4-hydroxy-6-(D-erythro-1,2,3-trihydroxypropyl)-7,8-dihydropteridine glycolaldehyde-lyase, EC 4.1.2.25
   Dihydroneopterin => Glycolaldehyde + 6-hydroxymethyl dihydropterin  (cytosol)

Genes: folP, PF_RS09255, PF_RS05045, PF_RS08625

Subsystem: Folate biosynthesis